Ubiquinone biosynthesis in Antarcticimicrobium sediminis

Class: Cofactor biosynthesis. Proteins placed by automatic annotation (unreviewed entries).

Member: 4-hydroxybenzoate polyprenyltransferase (EC 2.5.1.39). Genes: ubiA (E1B25_07005, A0A4R5EXR6)
  all-trans-octaprenyl diphosphate + 4-hydroxybenzoate = 4-hydroxy-3-(all-trans-octaprenyl)benzoate + diphosphate [RHEA:27782]
Member: 2-methoxy-6-polyprenyl-1,4-benzoquinol methylase (EC 2.1.1.201); demethylmenaquinone methyltransferase (EC 2.1.1.163). Genes: ubiE (E1B25_13665, A0A4R5ER00)
  a 2-methoxy-6-(all-trans-polyprenyl)benzene-1,4-diol + S-adenosyl-L-methionine = a 5-methoxy-2-methyl-3-(all-trans-polyprenyl)benzene-1,4-diol + S-adenosyl-L-homocysteine + H(+) [RHEA:28286]
  a 2-demethylmenaquinol + S-adenosyl-L-methionine = a menaquinol + S-adenosyl-L-homocysteine + H(+) [RHEA:42640]
Member: 3-demethylubiquinol 3-O-methyltransferase (EC 2.1.1.64); 2-polyprenyl-6-hydroxyphenol methylase (EC 2.1.1.222). Genes: ubiG (E1B25_13400, A0A4V2Z7N0)
  a 3-demethylubiquinol + S-adenosyl-L-methionine = a ubiquinol + S-adenosyl-L-homocysteine + H(+) [RHEA:44380]
  a 3-(all-trans-polyprenyl)benzene-1,2-diol + S-adenosyl-L-methionine = a 2-methoxy-6-(all-trans-polyprenyl)phenol + S-adenosyl-L-homocysteine + H(+) [RHEA:31411]
Other members. Genes: E1B25_16065 (A0A4R5EN59), ubiB (E1B25_13660, A0A4R5ER24), E1B25_03805 (A0A4R5EYK3), ubiV (E1B25_02550, A0A4R5F1T5), ubiU (E1B25_02545, A0A4V2Z8Q2)
